# Toll-like receptor signaling pathway - Xiphophorus hellerii (green swordtail)
KEGG pathway xhe04620
Organism: Xiphophorus hellerii (green swordtail) (Eukaryotes > Animals > Fishes > other Teleostei)
The steps and any description are KEGG's general ones. This genome's genes are matched to them by orthology.
Class: Organismal Systems > Immune system

## Interactions and regulation (reference wiring, genes placed by orthology)
Key: -> activation, -| inhibition, => induced expression, =| repressed expression, --- binding, -+- dissociation, ..> indirect effect, -/- lost interaction, ... state change.
tlr1 --- tlr18/116732043 [TLR2]/116732869 [TLR2]
tlr18/116732043 [TLR2]/116732869 [TLR2] -> rac1b group (rac1b, 116727627 [RAC1], 116727628 [RAC1], 116727629 [RAC1], 116727630 [RAC1]); the complex of myd88 + tollip + tirap
rac1b group -> pik3cb group (pik3cb, pik3r2, pik3r1, 116721571 [PIK3CA_B_D], 116725670 [PIK3CA_B_D], 116726004 [PIK3CA_B_D], 116726019 [PIK3CA_B_D], 116732481 [PIK3CA_B_D], 116721141 [PIK3R1_2_3], 116725368 [PIK3R1_2_3], 116725779 [PIK3R1_2_3], 116729846 [PIK3R1_2_3])
pik3cb group -> akt1 group (akt1, akt3a, akt3b, akt2) (indirect effect)
akt1 group -> nfkb1/rela (indirect effect)
nfkb1/rela => tnfa; 116730467 [IL1B]/116730468 [IL1B]; il12a group (il12a, il12ba, il12bb, il12b2, 116721905 [IL12A]); cxcl8a/cxcl19/116720852 [IL8]; 116733420 [CCL3]; 116710393 [CCL4]/116729849 [CCL4]
myd88 -> fadd; the complex of irak1 + irak4
fadd -> casp10/116721891 [CASP8]/116722140 [CASP8]
the complex of irak1 + irak4 -> traf6
traf6 -> map3k7/116709106 [MAP3K7]; irf5
map3k7/116709106 [MAP3K7] -> ikbkb; map2k6/116735977 [MAP2K6]; map2k4b/map2k4a/map2k7 (phosphorylation)
ikbkb phosphorylates nfkbiab/116734358 [NFKBIA]
nfkbiab/116734358 [NFKBIA] -| nfkb1/rela
map2k4b/map2k4a/map2k7 phosphorylates mapk8a group (mapk8a, mapk10, mapk8b, 116714406 [JNK], 116714445 [JNK])
mapk8a group phosphorylates fosab group (fosab, jun, june, 116709123 [FOS], 116734702 [FOS])
fosab group => tnfa; 116730467 [IL1B]/116730468 [IL1B]; il12a group; cxcl8a/cxcl19/116720852 [IL8]; 116733420 [CCL3]; 116710393 [CCL4]/116729849 [CCL4]
map2k6/116735977 [MAP2K6] phosphorylates mapk14b group (mapk14b, mapk13, mapk14a, mapk12a, mapk12b, mapk11, 116720481 [P38])
mapk14b group -> fosab group
irf5 => tnfa; 116730467 [IL1B]/116730468 [IL1B]; il12a group; cxcl8a/cxcl19/116720852 [IL8]; 116733420 [CCL3]; ifnk group (ifnk, ifnphi4, 116727594 [IFNA], 116735419 [IFNA])
irf5 is linked to 116710393 [CCL4]/116729849 [CCL4] (relation type not given)
the complex of myd88 + tirap -> traf6
tab1 --- tab2; map3k7/116709106 [MAP3K7]
the complex of ikbkb + 116713354 [IKBKA]/116727210 [IKBKA] + ikbkg -> nfkb1
tlr5a/116734202 [TLR5] -> myd88
ripk1l -| traf6
map3k8 -| nfkb1
map3k8 phosphorylates map2k1/map2k2a
map2k1/map2k2a phosphorylates mapk1/116735682 [ERK]
mapk1/116735682 [ERK] -> fosab group
tlr3 -> ticam1
ticam1 -> traf3; the complex of traf6 + ripk1l
the complex of traf6 + ripk1l -> map3k7/116709106 [MAP3K7]
traf3 -> the complex of tbk1 + ikbke
the complex of tbk1 + ikbke -> irf7; irf3 (phosphorylation)
irf7 => ifnk group
irf3 => cd40/ltbr; cd86; 116729402 [CXCL11]; 116713698 [CXCL9]
tlr8a --- myd88
myd88 -> irak1
irak4 --- traf6
irak4 -> irak1 (phosphorylation)
irak1 -> irf7 (phosphorylation)
traf6 -> irf7 (phosphorylation)
116713354 [IKBKA]/116727210 [IKBKA] phosphorylates irf7
jak1 -> the complex of irf9 + stat2
the complex of irf9 + stat2 => 116729402 [CXCL11]
tyk2 -> the complex of irf9 + stat2

## Genes
pik3cb (116707698): phosphatidylinositol 4,5-bisphosphate 3-kinase catalytic subunit beta isoform [K00922; EC 2.7.1.153]
116721571: phosphatidylinositol 4,5-bisphosphate 3-kinase catalytic subunit alpha isoform [K00922; EC 2.7.1.153]
116725670: phosphatidylinositol 4,5-bisphosphate 3-kinase catalytic subunit alpha isoform-like [K00922; EC 2.7.1.153]
116726004: phosphatidylinositol 4,5-bisphosphate 3-kinase catalytic subunit delta isoform-like [K00922; EC 2.7.1.153]
116726019: phosphatidylinositol 4,5-bisphosphate 3-kinase catalytic subunit delta isoform-like isoform X1 [K00922; EC 2.7.1.153]
116732481: phosphatidylinositol 4,5-bisphosphate 3-kinase catalytic subunit alpha isoform-like isoform X1 [K00922; EC 2.7.1.153]
ctsk (116717364): cathepsin K [K01371; EC 3.4.22.38]
ctss1 (116731588): cathepsin K [K01371; EC 3.4.22.38]
fadd (116719102): FAS-associated death domain protein [K02373]
nfkb1 (116714586): LOW QUALITY PROTEIN: nuclear factor NF-kappa-B p105 subunit [K02580]
116721141: phosphatidylinositol 3-kinase regulatory subunit gamma-like isoform X1 [K02649]
pik3r2 (116721196): phosphatidylinositol 3-kinase regulatory subunit gamma-like isoform X1 [K02649]
pik3r1 (116724004): phosphatidylinositol 3-kinase regulatory subunit alpha isoform X1 [K02649]
116725368: phosphatidylinositol 3-kinase regulatory subunit gamma-like isoform X1 [K02649]
116725779: phosphatidylinositol 3-kinase regulatory subunit gamma-like isoform X1 [K02649]
116729846: phosphatidylinositol 3-kinase regulatory subunit alpha-like isoform X1 [K02649]
ripk1l (116721949): receptor-interacting serine/threonine-protein kinase 1 [K02861; EC 2.7.11.1]
tnfa (116731887): tumor necrosis factor superfamily, member 2 [K03156]
cd40 (116717234): tumor necrosis factor receptor superfamily member 5-like [K03160]
ltbr (116717759): tumor necrosis factor receptor superfamily member 3 [K03160]
traf3 (116709290): TNF receptor-associated factor 3 [K03174]
traf6 (116718296): TNF receptor-associated factor 6 [K03175; EC 2.3.2.27]
map2k1 (116732473): LOW QUALITY PROTEIN: dual specificity mitogen-activated protein kinase kinase 1 [K04368; EC 2.7.12.2]
map2k2a (116726343): dual specificity mitogen-activated protein kinase kinase 2 [K04369; EC 2.7.12.2]
mapk1 (116729383): mitogen-activated protein kinase 1 [K04371; EC 2.7.11.24]
116735682: mitogen-activated protein kinase 1-like [K04371; EC 2.7.11.24]
116709123: proto-oncogene c-Fos-like isoform X1 [K04379]
fosab (116734396): proto-oncogene c-Fos-like [K04379]
116734702: proto-oncogene c-Fos-like isoform X1 [K04379]
116727627: ras-related C3 botulinum toxin substrate 1-like [K04392]
116727628: ras-related C3 botulinum toxin substrate 1-like [K04392]
116727629: ras-related C3 botulinum toxin substrate 1-like [K04392]
116727630: ras-related C3 botulinum toxin substrate 1-like [K04392]
rac1b (116735310): ras-related C3 botulinum toxin substrate 1 [K04392]
116721891: caspase 8 [K04398; EC 3.4.22.61]
116722140: caspase 8 [K04398; EC 3.4.22.61]
casp10 (116722737): caspase 8 [K04398; EC 3.4.22.61]
tab1 (116720597): TGF-beta-activated kinase 1 and MAP3K7-binding protein 1 isoform X1 [K04403]
tab2 (116734627): TGF-beta-activated kinase 1 and MAP3K7-binding protein 2 isoform X1 [K04404]
map3k8 (116711854): mitogen-activated protein kinase kinase kinase 8 [K04415; EC 2.7.11.25]
116709106: mitogen-activated protein kinase kinase kinase 7 [K04427; EC 2.7.11.25]
map3k7 (116733629): mitogen-activated protein kinase kinase kinase 7 isoform X1 [K04427; EC 2.7.11.25]
map2k4b (116726663): mitogen-activated protein kinase kinase 4 [K04430; EC 2.7.12.2]
map2k4a (116734852): dual specificity mitogen-activated protein kinase kinase 4 isoform X1 [K04430; EC 2.7.12.2]
map2k7 (116719884): dual specificity mitogen-activated protein kinase kinase 7 isoform X1 [K04431; EC 2.7.12.2]
map2k6 (116727357): mitogen-activated protein kinase kinase 6 [K04433; EC 2.7.12.2]
116735977: mitogen-activated protein kinase kinase 6 [K04433; EC 2.7.12.2]
mapk8a (116712736): mitogen-activated protein kinase 8/9/10 (c-Jun N-terminal kinase) [K04440; EC 2.7.11.24]
116714406: mitogen-activated protein kinase 8/9/10 (c-Jun N-terminal kinase) [K04440; EC 2.7.11.24]
116714445: mitogen-activated protein kinase 8/9/10 (c-Jun N-terminal kinase) [K04440; EC 2.7.11.24]
mapk10 (116723818): mitogen-activated protein kinase 10 isoform X1 [K04440; EC 2.7.11.24]
mapk8b (116726919): mitogen-activated protein kinase 8 isoform X1 [K04440; EC 2.7.11.24]
mapk14b (116710497): p38 MAP kinase [K04441; EC 2.7.11.24]
116720481: p38 MAP kinase [K04441; EC 2.7.11.24]
mapk13 (116724360): p38 MAP kinase [K04441; EC 2.7.11.24]
mapk14a (116726572): p38 MAP kinase [K04441; EC 2.7.11.24]
mapk12a (116734543): p38 MAP kinase [K04441; EC 2.7.11.24]
mapk12b (116736395): p38 MAP kinase [K04441; EC 2.7.11.24]
mapk11 (116736857): p38 MAP kinase [K04441; EC 2.7.11.24]
jun (116721147): transcription factor AP-1 [K04448]
june (116724071): transcription factor AP-1 [K04448]
jun (116725965): transcription factor AP-1 [K04448]
akt1 (116708930): RAC-alpha serine/threonine-protein kinase [K04456; EC 2.7.11.1]
akt3a (116712731): RAC serine/threonine-protein kinase [K04456; EC 2.7.11.1]
akt3b (116719625): RAC serine/threonine-protein kinase [K04456; EC 2.7.11.1]
akt2 (116737531): RAC serine/threonine-protein kinase [K04456; EC 2.7.11.1]
116713354: inhibitor of nuclear factor kappa-B kinase subunit alpha [K04467; EC 2.7.11.10]
116727210: inhibitor of nuclear factor kappa-B kinase subunit alpha [K04467; EC 2.7.11.10]
116730467: interleukin 1 beta [K04519]
116730468: interleukin 1 beta [K04519]
irf9 (116711461): interferon regulatory factor 9 [K04693]
myd88 (116712350): myeloid differentiation primary response protein MyD88 [K04729]
irak1 (116722873): interleukin-1 receptor-associated kinase 1 [K04730; EC 2.7.11.1]
irak4 (116736373): interleukin-1 receptor-associated kinase 4 [K04733; EC 2.7.11.1]
nfkbiab (116708961): NF-kappa-B inhibitor alpha [K04734]
116734358: NF-kappa-B inhibitor alpha-like [K04734]
rela (116732698): transcription factor p65 [K04735]
tlr1 (116714425): toll-like receptor 1 [K05398]
bpifcl (116725228): lipopolysaccharide-binding protein [K05399]
tlr3 (116720393): toll-like receptor 3 isoform X1 [K05401]
tollip (116718369): toll-interacting protein [K05402]
tirap (116737483): toll-interleukin 1 receptor (TIR) domain-containing adaptor protein [K05403]
116721905: uncharacterized protein LOC116721905 [K05406]
il12a (116737328): interleukin-12 subunit alpha-like [K05406]
116733420: C-C motif chemokine 3-like isoform X1 [K05408]
tbk1 (116737134): serine/threonine-protein kinase TBK1 [K05410; EC 2.7.11.10]
irf3 (116727668): interferon regulatory factor 3-like isoform X1 [K05411]
cd86 (116708246): uncharacterized protein LOC116708246 isoform X1 [K05413]
ifnk (116727478): interferon kappa [K05414]
ifnphi4 (116727593): interferon a3-like [K05414]
116727594: interferon a3-like [K05414]
116735419: interferon a3-like [K05414]
116713698: C-X-C motif chemokine 9 [K05416]
il12ba (116714324): interleukin-12 subunit beta-like [K05425]
il12bb (116728504): interleukin-12 subunit beta-like [K05425]
il12b2 (116729424): interleukin-12 subunit beta-like [K05425]
ticam1 (116722308): toll-like receptor adapter molecule 1 [K05842]
ikbkb (116729844): inhibitor of nuclear factor kappa-B kinase subunit beta [K07209; EC 2.7.11.10]
ikbkg (116724200): NF-kappa-B essential modulator isoform X1 [K07210]
ikbke (116710100): inhibitor of nuclear factor kappa-B kinase subunit epsilon-like [K07211; EC 2.7.11.10]
irf5 (116736568): interferon regulatory factor 5 [K09446]
irf7 (116711873): interferon regulatory factor 7 isoform X1 [K09447]
cxcl8a (116719430): interleukin-8-like [K10030]
116720852: C-X-C motif chemokine 2-like isoform X1 [K10030]
cxcl19 (116733365): permeability factor 2-like [K10030]
tlr18 (116717639): toll-like receptor 2 type-2 isoform X1 [K10159]
116732043: toll-like receptor 2 type-1 [K10159]
116732869: toll-like receptor 2 type-2 [K10159]
tlr5a (116733827): toll-like receptor 5 [K10168]
116734202: toll-like receptor 5 [K10168]
tlr8a (116723027): toll-like receptor 8 [K10170]
jak1 (116725573): Janus kinase 1 [K11217; EC 2.7.10.2]
tyk2 (116735436): non-receptor tyrosine-protein kinase TYK2 [K11219; EC 2.7.10.2]
stat2 (116710640): signal transducer and activator of transcription 2 [K11221]
116729402: C-X-C motif chemokine 11 [K12672]
116710393: C-C motif chemokine 4-like [K12964]
116729849: monocyte chemotactic protein 1B-like [K12964]
